# Protein modification > protein folding and quality control > N-glycan-dependent machinery > UGGT UDP-glucose glycoprotein glucosyltransferase

Organism: Galdieria sulphuraria
Source: MapMan bin assignment (Mercator4 X4, Ensembl Plants 39)

Genes assigned to this bin (1):
- Gasu_01530 (UDP-glucose:glycoprotein glucosyltransferase)

Identifier: 18.13.1.2
Parent bin: Protein modification > protein folding and quality control > N-glycan-dependent machinery
